Clusters of the STRING functional association network
Organism: Henningerozyma blattae CBS 6284

Atypical dual-specificity phosphatase Siw14-like, and STAS domain: TBLA0A05240, TBLA0A07260, TBLA0A08660, TBLA0B01390, TBLA0B07200, TBLA0C02630, TBLA0C04440, TBLA0C04480, TBLA0C05270, TBLA0E03880, TBLA0F00180, TBLA0F03050, TBLA0I02030
STAS domain, and Acid phosphatase activity: TBLA0C04440, TBLA0C04480, TBLA0C05270, TBLA0F03050, TBLA0I02030
Atypical dual-specificity phosphatase Siw14-like: TBLA0A08660, TBLA0B01390, TBLA0B07200, TBLA0E03880, TBLA0F00180
Mixed, incl. RNA polymerase II cis-regulatory region sequence-specific DNA binding, and Homeobox: TBLA0A01605, TBLA0A04860, TBLA0A07050, TBLA0A07280, TBLA0A07600, TBLA0A08390, TBLA0B01540, TBLA0B04500, TBLA0B06860, TBLA0B08160, TBLA0B08790, TBLA0B09240, TBLA0D01390, TBLA0D05240, TBLA0D05530, TBLA0E00260, TBLA0E00400, TBLA0E00640, TBLA0E00740, TBLA0E01090, TBLA0E02960, TBLA0E03480, TBLA0E03730, TBLA0F02720, TBLA0F04070, TBLA0G01060, TBLA0G01960, TBLA0G02620, TBLA0H01900, TBLA0H03770, TBLA0I01970, TBLA0I02350, TBLA0I03360, TBLA0J01680, TBLA0J01700
Mixed, incl. Homeobox, and Transcription factor, MADS-box: TBLA0A01605, TBLA0A07050, TBLA0A07600, TBLA0A08390, TBLA0B04500, TBLA0B06860, TBLA0B08790, TBLA0D01390, TBLA0D05240, TBLA0E00740, TBLA0E02960, TBLA0E03730, TBLA0F04070, TBLA0G01060, TBLA0G01960, TBLA0G02620, TBLA0H01900, TBLA0H03770, TBLA0I01970, TBLA0I02350, TBLA0J01680
Mixed, incl. Fork head domain conserved site1, and Homeobox: TBLA0A01605, TBLA0A07600, TBLA0B06860, TBLA0B08790, TBLA0D01390, TBLA0D05240, TBLA0E00740, TBLA0E02960, TBLA0E03730, TBLA0F04070, TBLA0G01960, TBLA0G02620, TBLA0I01970, TBLA0I02350, TBLA0J01680
MADS SRF-like, and Homeobox: TBLA0A07600, TBLA0B06860, TBLA0D01390, TBLA0E02960, TBLA0G01960
Fork head domain conserved site1, and Deactivation of the beta-catenin transactivating complex: TBLA0A01605, TBLA0G02620, TBLA0I01970, TBLA0I02350, TBLA0J01680
Zinc finger binding to DNA consensus sequence [AT]GATA[AG], and CCAAT-binding factor complex: TBLA0A04860, TBLA0B08160, TBLA0B09240, TBLA0D05530, TBLA0E00260, TBLA0E00400, TBLA0E00640, TBLA0E01090, TBLA0F02720, TBLA0I03360
CCAAT-binding factor complex, and Transcription factor GATA: TBLA0A04860, TBLA0B08160, TBLA0E00260, TBLA0E00400, TBLA0E00640
Mixed, incl. Tropism, and Nuclear segregation protein Bfr1: TBLA0A08490, TBLA0B04240, TBLA0C02770, TBLA0D03310, TBLA0D03660, TBLA0D05350, TBLA0G00740
CHRAC, and Nucleolar preribosome: TBLA0A02090, TBLA0A07210, TBLA0B05050, TBLA0D00800, TBLA0D04710
Proteasome, and Proteasome assembly: TBLA0A00970, TBLA0A03740, TBLA0A08580, TBLA0A09070, TBLA0A10650, TBLA0B03640, TBLA0B03950, TBLA0B04380, TBLA0B07400, TBLA0B09460, TBLA0B09880, TBLA0C00540, TBLA0C01200, TBLA0C02350, TBLA0C03040, TBLA0C03150, TBLA0C04080, TBLA0C06070, TBLA0C06200, TBLA0C06340, TBLA0C06620, TBLA0C07190, TBLA0D01240, TBLA0D01600, TBLA0D01750, TBLA0D01860, TBLA0D02640, TBLA0D02920, TBLA0D04430, TBLA0E00150, TBLA0E00690, TBLA0E01420, TBLA0E02070, TBLA0F00690, TBLA0F01270, TBLA0F01760, TBLA0F01930, TBLA0F02250, TBLA0F02680, TBLA0F02860, TBLA0F03320, TBLA0G03520, TBLA0I00480, TBLA0I01910, TBLA0I03530, TBLA0J01980
Proteasome: TBLA0A00970, TBLA0A03740, TBLA0A09070, TBLA0A10650, TBLA0B03640, TBLA0B07400, TBLA0B09460, TBLA0B09880, TBLA0C00540, TBLA0C01200, TBLA0C02350, TBLA0C03040, TBLA0C03150, TBLA0C04080, TBLA0C06200, TBLA0C06340, TBLA0C06620, TBLA0C07190, TBLA0D01240, TBLA0D01600, TBLA0D01750, TBLA0D01860, TBLA0D02640, TBLA0D02920, TBLA0D04430, TBLA0E00150, TBLA0E00690, TBLA0E01420, TBLA0F00690, TBLA0F01270, TBLA0F01760, TBLA0F01930, TBLA0F02250, TBLA0F02680, TBLA0F02860, TBLA0F03320, TBLA0G03520, TBLA0I00480, TBLA0I03530, TBLA0J01980
Proteasome complex: TBLA0A03740, TBLA0A10650, TBLA0B03640, TBLA0B09460, TBLA0B09880, TBLA0C00540, TBLA0C01200, TBLA0C02350, TBLA0C03040, TBLA0C03150, TBLA0C04080, TBLA0C06200, TBLA0C06340, TBLA0C06620, TBLA0C07190, TBLA0D01240, TBLA0D01600, TBLA0D01750, TBLA0D01860, TBLA0D02920, TBLA0D04430, TBLA0E00150, TBLA0E00690, TBLA0F00690, TBLA0F01760, TBLA0F01930, TBLA0F02250, TBLA0F02680, TBLA0F02860, TBLA0F03320, TBLA0I00480, TBLA0I03530, TBLA0J01980
Proteasome accessory complex: TBLA0A03740, TBLA0A10650, TBLA0B03640, TBLA0B09460, TBLA0B09880, TBLA0C01200, TBLA0C02350, TBLA0C03040, TBLA0C03150, TBLA0D01240, TBLA0D01600, TBLA0D01860, TBLA0F00690, TBLA0F01930, TBLA0F02860, TBLA0F03320, TBLA0I03530
Proteasome accessory complex: TBLA0A03740, TBLA0B09460, TBLA0B09880, TBLA0C01200, TBLA0C02350, TBLA0C03040, TBLA0C03150, TBLA0D01240, TBLA0D01600, TBLA0D01860, TBLA0F00690, TBLA0F02860
Proteasome subunit: TBLA0C00540, TBLA0C04080, TBLA0C06200, TBLA0C06340, TBLA0C06620, TBLA0C07190, TBLA0D01750, TBLA0D02920, TBLA0D04430, TBLA0E00150, TBLA0E00690, TBLA0F01760, TBLA0F02250, TBLA0F02680, TBLA0I00480, TBLA0J01980
Proteasome subunit: TBLA0C06200, TBLA0C06340, TBLA0C07190, TBLA0D04430, TBLA0E00150, TBLA0E00690, TBLA0F01760, TBLA0I00480, TBLA0J01980
Proteasome subunit, and Rpn11/EIF3F, C-terminal: TBLA0C00540, TBLA0C04080, TBLA0C06620, TBLA0D01750, TBLA0D02920, TBLA0F02250, TBLA0F02680
Proteasome chaperone 3/4, and Proteasome assembly: TBLA0A08580, TBLA0B03950, TBLA0B04380, TBLA0C06070, TBLA0E02070
Ubiquitin mediated proteolysis, and Ubiquitin conjugating enzyme binding: TBLA0A01290, TBLA0A02380, TBLA0A03930, TBLA0A05930, TBLA0B02980, TBLA0B04860, TBLA0B06360, TBLA0B07030, TBLA0B08710, TBLA0C00310, TBLA0C01630, TBLA0C02810, TBLA0D00600, TBLA0D02430, TBLA0D02630, TBLA0D03620, TBLA0D04130, TBLA0E01570, TBLA0E02870, TBLA0F03430, TBLA0G01440, TBLA0G03270, TBLA0H01310, TBLA0H01590, TBLA0H01860, TBLA0H03130, TBLA0H03540, TBLA0I00270, TBLA0I02130, TBLA0I02490
Ubiquitin mediated proteolysis, and Protein neddylation: TBLA0A01290, TBLA0A02380, TBLA0A03930, TBLA0A05930, TBLA0B02980, TBLA0B04860, TBLA0B08710, TBLA0C00310, TBLA0D00600, TBLA0D02430, TBLA0D02630, TBLA0D03620, TBLA0D04130, TBLA0E01570, TBLA0F03430, TBLA0G01440, TBLA0G03270, TBLA0H01310, TBLA0H01590, TBLA0H01860, TBLA0H03130, TBLA0H03540, TBLA0I00270, TBLA0I02130, TBLA0I02490
Protein neddylation, and Ubiquitin conjugating enzyme activity: TBLA0A01290, TBLA0A03930, TBLA0B04860, TBLA0D00600, TBLA0D03620, TBLA0E01570, TBLA0G01440, TBLA0G03270, TBLA0H01310, TBLA0H01590, TBLA0H03130, TBLA0H03540, TBLA0I00270, TBLA0I02130
Ubiquitin conjugating enzyme activity, and Nuclear speck: TBLA0D03620, TBLA0G03270, TBLA0H01310, TBLA0H03130, TBLA0I00270, TBLA0I02130
Protein neddylation: TBLA0A03930, TBLA0B04860, TBLA0E01570, TBLA0G01440, TBLA0H01590
SCF-dependent proteasomal ubiquitin-dependent protein catabolic process, and Cyclin CLN: TBLA0A02380, TBLA0A05930, TBLA0B02980, TBLA0B08710, TBLA0C00310, TBLA0D02430, TBLA0D02630, TBLA0D04130, TBLA0F03430, TBLA0H01860, TBLA0I02490
SCF-dependent proteasomal ubiquitin-dependent protein catabolic process: TBLA0A05930, TBLA0B08710, TBLA0D02630, TBLA0H01860, TBLA0I02490
HECT domain, and IBR domain: TBLA0B06360, TBLA0B07030, TBLA0C01630, TBLA0C02810, TBLA0E02870
Mixed, incl. Ubiquitin-dependent ERAD pathway, and Dsc E3 ubiquitin ligase complex: TBLA0A00590, TBLA0A03900, TBLA0A05510, TBLA0A06380, TBLA0A06900, TBLA0A06950, TBLA0A10530, TBLA0B00560, TBLA0B03070, TBLA0B04595, TBLA0B04610, TBLA0B06250, TBLA0B09480, TBLA0C00370, TBLA0C00840, TBLA0C03700, TBLA0C04840, TBLA0C05150, TBLA0C05190, TBLA0C05200, TBLA0D03580, TBLA0D04260, TBLA0D04640, TBLA0D05150, TBLA0E02030, TBLA0E02920, TBLA0F01030, TBLA0F02090, TBLA0H00490, TBLA0H01840, TBLA0H02610, TBLA0H03710, TBLA0H03830, TBLA0H03880, TBLA0I01490, TBLA0I02110, TBLA0J00360, TBLA0J00640
Mixed, incl. Ubiquitin-dependent ERAD pathway, and Dsc E3 ubiquitin ligase complex: TBLA0A00590, TBLA0A03900, TBLA0A05510, TBLA0A06380, TBLA0A06900, TBLA0A06950, TBLA0B00560, TBLA0B04595, TBLA0B04610, TBLA0B09480, TBLA0C00370, TBLA0C00840, TBLA0C04840, TBLA0C05150, TBLA0C05190, TBLA0C05200, TBLA0D03580, TBLA0D04260, TBLA0D05150, TBLA0E02030, TBLA0E02920, TBLA0F01030, TBLA0F02090, TBLA0H00490, TBLA0H01840, TBLA0H03710, TBLA0H03830, TBLA0H03880, TBLA0I01490, TBLA0I02110, TBLA0J00360, TBLA0J00640
Ubiquitin-dependent ERAD pathway, and KEAP1-NFE2L2 pathway: TBLA0A00590, TBLA0A03900, TBLA0A05510, TBLA0A06380, TBLA0A06900, TBLA0A06950, TBLA0B00560, TBLA0B04595, TBLA0B04610, TBLA0C00370, TBLA0C00840, TBLA0C04840, TBLA0C05150, TBLA0C05200, TBLA0D03580, TBLA0D04260, TBLA0D05150, TBLA0E02030, TBLA0E02920, TBLA0F02090, TBLA0H01840, TBLA0H03710, TBLA0H03830, TBLA0H03880, TBLA0I02110, TBLA0J00640
Ubiquitin-dependent ERAD pathway, and KEAP1-NFE2L2 pathway: TBLA0A00590, TBLA0A03900, TBLA0A05510, TBLA0A06380, TBLA0A06900, TBLA0A06950, TBLA0B00560, TBLA0C00370, TBLA0C00840, TBLA0C04840, TBLA0C05150, TBLA0D03580, TBLA0D05150, TBLA0E02030, TBLA0E02920, TBLA0F02090, TBLA0H01840, TBLA0H03830, TBLA0H03880, TBLA0I02110, TBLA0J00640
Doa10p ubiquitin ligase complex, and UBA-like domain: TBLA0A05510, TBLA0A06950, TBLA0C04840, TBLA0C05150, TBLA0H01840, TBLA0H03880, TBLA0J00640
Mixed, incl. Derlin, and Hedgehog ligand biogenesis: TBLA0A00590, TBLA0A03900, TBLA0A06380, TBLA0A06900, TBLA0B00560, TBLA0D05150, TBLA0E02030, TBLA0E02920, TBLA0H03830, TBLA0I02110
Derlin, and Glucosidase II beta subunit-like protein: TBLA0A00590, TBLA0A06900, TBLA0B00560, TBLA0E02030, TBLA0I02110
CUE domain, and ER Quality Control Compartment (ERQC): TBLA0A10530, TBLA0B03070, TBLA0B06250, TBLA0C03700, TBLA0D04640, TBLA0H02610
Histone deacetylase binding, and Stabilization of p53: TBLA0B07330, TBLA0C01490, TBLA0F00520, TBLA0F01230, TBLA0F04240, TBLA0H01520
Ubiquitin-dependent protein catabolic process via the N-end rule pathway, and Histone monoubiquitination: TBLA0A06330, TBLA0C03740, TBLA0F02440, TBLA0H02070, TBLA0H02100, TBLA0H03420
Protein deubiquitination: TBLA0A02540, TBLA0A06470, TBLA0B01930, TBLA0B02230, TBLA0C00530, TBLA0C07020, TBLA0D00620, TBLA0E01760, TBLA0E02570, TBLA0E03460, TBLA0F00170, TBLA0F01150, TBLA0F03180, TBLA0G02360, TBLA0J00600
